A KEGG organism pathway
Organism: Planococcus dechangensis (Prokaryotes > Bacteria > Bacilli > Planococcus)
Derived from the reference map by orthology, which does not show that the pathway is active here.

## Reactions
* di-trans,poly-cis-Undecaprenyl diphosphate => di-trans,poly-cis-Undecaprenyl phosphate. di-trans,poly-cis-Undecaprenyl diphosphate + H2O <=> di-trans,poly-cis-Undecaprenyl phosphate + Orthophosphate (R05627, EC 3.6.1.27). Catalysed by undecaprenyl-diphosphatase: H1Q58_02075.
* UDP-N-acetyl-D-glucosamine + di-trans,poly-cis-Undecaprenyl phosphate => beta-GlcNAc-P-undecaprenol. UDP-N-acetyl-D-glucosamine + di-trans,poly-cis-Undecaprenyl phosphate <=> UDP + beta-GlcNAc-P-undecaprenol (R12808). Catalysed by lipoteichoic acid polyisoprenyl-phosphate beta-N-acetylglucosaminyltransferase: H1Q58_14065.
* beta-GlcNAc-P-undecaprenol + Polyglycerolphosphate lipoteichoic acid => (DAG)1 (Glc)2 (GlcNAc)1 (Gro)2 (*)1 (P)2. n beta-GlcNAc-P-undecaprenol + Polyglycerolphosphate lipoteichoic acid <=> n di-trans,poly-cis-Undecaprenyl phosphate + G13185 (R12811). Catalysed by lipoteichoic acid glycosylation protein: H1Q58_14075.
* UDP-N-acetyl-D-glucosamine + di-trans,poly-cis-Undecaprenyl phosphate => N-Acetyl-alpha-D-glucosaminyl-diphospho-ditrans,octacis-undecaprenol. UDP-N-acetyl-D-glucosamine + di-trans,poly-cis-Undecaprenyl phosphate <=> N-Acetyl-alpha-D-glucosaminyl-diphospho-ditrans,octacis-undecaprenol + UMP (R12859, EC 2.7.8.33). Catalysed by UDP-GlcNAc:undecaprenyl-phosphate/decaprenyl-phosphate GlcNAc-1-phosphate transferase: H1Q58_11195.
* N-Acetyl-alpha-D-glucosaminyl-diphospho-ditrans,octacis-undecaprenol + UDP-N-acetyl-D-mannosamine => N-Acetyl-beta-D-mannosaminyl-(1->4)-N-acetyl-alpha-D-glucosaminyl-diphospho-ditrans,octacis-undecaprenol. UDP-N-acetyl-D-mannosamine + N-Acetyl-alpha-D-glucosaminyl-diphospho-ditrans,octacis-undecaprenol <=> N-Acetyl-beta-D-mannosaminyl-(1->4)-N-acetyl-alpha-D-glucosaminyl-diphospho-ditrans,octacis-undecaprenol + UDP (R06129, EC 2.4.1.187). Catalysed by N-acetylglucosaminyldiphosphoundecaprenol N-acetyl-beta-D-mannosaminyltransferase: H1Q58_12930.
* UDP-N-acetyl-alpha-D-glucosamine => UDP-2-acetamido-4-dehydro-2,6-dideoxyglucose. UDP-N-acetyl-alpha-D-glucosamine <=> UDP-2-acetamido-4-dehydro-2,6-dideoxyglucose + H2O (R10266, EC 4.2.1.135). Catalysed by UDP-N-acetylglucosamine 4,6-dehydratase: H1Q58_11590, H1Q58_12415.
* Phosphatidylglycerol + Glc2-DAG => GroP-Glc2DAG. Phosphatidylglycerol + Glc2-DAG <=> 1,2-Diacyl-sn-glycerol + GroP-Glc2DAG (R12900, EC 2.7.8.20). Catalysed by lipoteichoic acid synthase: H1Q58_03930, H1Q58_04285, H1Q58_07595, H1Q58_11930.
* Phosphatidylglycerol + GroP-Glc2DAG => Polyglycerolphosphate lipoteichoic acid. n Phosphatidylglycerol + GroP-Glc2DAG <=> n 1,2-Diacyl-sn-glycerol + Polyglycerolphosphate lipoteichoic acid (R12901). Catalysed by lipoteichoic acid synthase: H1Q58_03930, H1Q58_04285, H1Q58_07595, H1Q58_11930.
* Phosphatidylglycerol + GroP-Gal-Glc-DAG => Polyglycerolphosphate lipoteichoic acid. n Phosphatidylglycerol + GroP-Gal-Glc-DAG <=> n 1,2-Diacyl-sn-glycerol + Polyglycerolphosphate lipoteichoic acid (R12813). Catalysed by lipoteichoic acid synthase: H1Q58_03930, H1Q58_04285, H1Q58_07595, H1Q58_11930.

## Other genes on the map
* H1Q58_08795: LCP family protein [K01005; EC 2.7.8.-]
* H1Q58_11190: LCP family protein [K01005; EC 2.7.8.-]
* H1Q58_12440: LCP family protein [K01005; EC 2.7.8.-]

This pathway is Teichoic acid biosynthesis - Planococcus dechangensis.
KEGG pathway pdec00552
Class: Metabolism > Glycan biosynthesis and metabolism

Teichoic acids (TAs) are a class of cell surface glycopolymers found in the cell wall of Gram-positive bacteria. They are anionic polymers consisting of glycerol phosphate (GroP) or ribitol phosphate (RboP) repeat units linked by phosphodiester bonds. There are two types of teichoic acids: wall teichoic acid (WTA), which is attached to peptidoglycan by a disaccharide linkage unit, and lipoteichoic acid (LTA), which is attached to the plasma membrane by the Glc-DAG anchor. The repat units of both WTA and LTA may further be modified by glycosyl residues and/or D-alanine esters, generating structural variations.
